Pathway: Cholesterol metabolism - Vulpes lagopus (Arctic fox)
KEGG pathway vlg04979
Organism: Vulpes lagopus (Arctic fox) (Eukaryotes > Animals > Mammals > Carnivora)
Genes are placed on KEGG's reference pathway by orthology. The organism may not use every step.
Class: Organismal Systems > Digestive system

## Interactions and regulation (reference wiring, genes placed by orthology)
* Key: -> activation, -| inhibition, => induced expression, =| repressed expression, --- binding, -+- dissociation, ..> indirect effect, -/- lost interaction, ... state change.
* APOC2 -> LPL
* ABCA1 --- APOA1
* APOA1 -> LCAT
* APOC1/121486318 [APOC1] -> LCAT
* APOH -> LPL
* ANGPTL8 -> ANGPTL3/ANGPTL4
* ANGPTL3/ANGPTL4 -| LPL
* APOA1 --- ABCA1
* APOB --- SORT1; LDLR
* LDLRAP1 --- LDLR
* APOE --- LRP1/LRP2
* LRPAP1 -| LRP1/LRP2
* MYLIP ubiquitinates LDLR
* NPC1 --- OSBPL5
* 121492463 [CIDEB] --- APOB
* VDAC1 group (VDAC1, VDAC2, VDAC3, 121482482 [VDAC3]) --- TSPO2/TSPO
* TSPO2/TSPO --- VDAC1 group
* VDAC1 group --- STAR
* SORT1 --- APOB

## Genes
* 121480575: sterol 26-hydroxylase, mitochondrial [K00488; EC 1.14.15.15]
* 121498511: cytochrome P450 7A1 [K00489; EC 1.14.14.23]
* SOAT2 (121480399): sterol O-acyltransferase 2 isoform X1 [K00637; EC 2.3.1.26]
* SOAT1 (121494712): sterol O-acyltransferase 1 [K00637; EC 2.3.1.26]
* LCAT (121499329): phosphatidylcholine-sterol acyltransferase [K00650; EC 2.3.1.43]
* LIPA (121475527): lysosomal acid lipase/cholesteryl ester hydrolase isoform X1 [K01052; EC 3.1.1.13]
* LPL (121496978): lipoprotein lipase [K01059; EC 3.1.1.34]
* APOE (121484748): apolipoprotein E [K04524]
* LRP1 (121492045): prolow-density lipoprotein receptor-related protein 1 [K04550]
* ABCA1 (121495748): ATP-binding cassette, subfamily A (ABC1), member 1 [K05641]
* ABCB11 (121471385): ATP-binding cassette, subfamily B (MDR/TAP), member 11 [K05664]
* ABCG5 (121490780): ATP-binding cassette, subfamily G (WHITE), member 5 (sterolin 1) [K05683]
* ABCG8 (121490779): ATP-binding cassette, subfamily G (WHITE), member 8 (sterolin 2) [K05684]
* TSPO2 (121486812): translocator protein [K05770]
* TSPO (121491332): translocator protein [K05770]
* VDAC1 (121495756): voltage-dependent anion-selective channel protein 1 [K05862]
* VAPA (121489132): vesicle-associated membrane protein-associated protein A [K06096]
* LRP2 (121501723): low density lipoprotein-related protein 2 [K06233]
* CD36 (121472089): platelet glycoprotein 4 [K06259]
* APOA1 (121500144): apolipoprotein A-I [K08757]
* APOA2 (121471957): apolipoprotein A-II [K08758]
* APOC3 (121499282): apolipoprotein C-III [K08759]
* APOA4 (121500133): apolipoprotein A-IV [K08760]
* PLTP (121478140): phospholipid transfer protein [K08761]
* ANGPTL4 (121496159): angiopoietin-like 4 [K08767]
* MYLIP (121500420): E3 ubiquitin-protein ligase MYLIP [K10637; EC 2.3.2.27]
* VAPB (121477915): vesicle-associated membrane protein-associated protein B/C isoform X1 [K10707]
* NPC1 (121480499): Niemann-Pick C1 protein [K12385]
* SORT1 (121486684): sortilin [K12388]
* LDLR (121495036): low-density lipoprotein receptor [K12473]
* LDLRAP1 (121496603): low density lipoprotein receptor adapter protein 1 [K12474]
* NPC2 (121493008): Niemann-Pick C2 protein [K13443]
* SCARB1 (121475317): scavenger receptor class B, member 1 [K13885]
* NCEH1 (121477431): neutral cholesterol ester hydrolase 1 [K14349; EC 3.1.1.-]
* APOB (121490689): apolipoprotein B-100 [K14462]
* VDAC2 (121486531): voltage-dependent anion-selective channel protein 2 [K15040]
* 121482482: LOW QUALITY PROTEIN: voltage-dependent anion-selective channel protein 3-like [K15041]
* VDAC3 (121489937): voltage-dependent anion-selective channel protein 3 isoform X1 [K15041]
* STAR (121489745): steroidogenic acute regulatory protein, mitochondrial [K16931]
* APOH (121473942): beta-2-glycoprotein 1 [K17305]
* OSBPL5 (121472027): oxysterol-binding protein-related protein 5 [K20464]
* LIPC (121484082): hepatic triacylglycerol lipase [K22283; EC 3.1.1.3]
* LIPG (121473551): endothelial lipase [K22284; EC 3.1.1.3]
* APOC1 (121480203): apolipoprotein C-I [K22286]
* 121486318: apolipoprotein C-I [K22286]
* APOC2 (121476245): apolipoprotein C-II [K22287]
* ANGPTL3 (121499408): angiopoietin-like 3 [K22288]
* ANGPTL8 (121494392): angiopoietin-like 8 [K22289]
* LRPAP1 (121489959): alpha-2-macroglobulin receptor-associated protein [K22290]
* 121492463: LOW QUALITY PROTEIN: cell death activator CIDE-B-like [K25914]
